Pyruvate metabolism in Citreimonas salinaria DSM 26880
Subsystem of EMBL GEMs Citreimonas salinaria DSM 26880, a genome-scale metabolic model of Citreimonas salinaria DSM 26880. It holds 6 reactions and 10 genes.
The model file names no subsystems; reactions are grouped by the subsystem or pathway that their identifiers have in BiGG, VMH, KEGG or MetaCyc, so a group may be only a fragment of its pathway.

- Acetate + ATP + CoA → Acetyl-CoA + AMP + Diphosphate in the cytosol. Acetyl-CoA synthetase (EC 6.2.1.1), encoded by WP_089880748.1 or WP_089883191.1.
- Reduced glutathione + D-Lactaldehyde + NAD+ ⇌ H+ + (R)-S-Lactoylglutathione + NADH in the cytosol. D-Lactaldehyde NAD+ oxidoreductase (glutathione-formylating), encoded by WP_089878527.1 or WP_089884556.1.
- D-Lactate + NAD+ ⇌ H+ + NADH + Pyruvate in the cytosol. D-lactate dehydrogenase (EC 1.1.1.28), encoded by WP_089884237.1.
- H+ + Oxaloacetate → CO2 + Pyruvate in the cytosol. Oxaloacetate decarboxylase (EC 4.1.1.3), encoded by WP_089879511.1.
- Acetaldehyde + H+ + NADH → Ethanol + NAD+ in the cytosol. Alcohol dehydrogenase  reverse rxn  acetaldehyde   ethanol (EC 1.1.1.71), encoded by WP_089879167.1 or WP_089883071.1 or WP_089886231.1.
- Ethanol + NAD+ ⇌ Acetaldehyde + H+ + NADH in the cytosol. Alcohol dehydrogenase (ethanol) (EC 1.1.1.71), encoded by WP_089878527.1 or WP_089879167.1 or WP_089879857.1 or WP_089883071.1 or WP_089886231.1.

Genes: WP_089880748.1, WP_089883191.1, WP_089879167.1, WP_089883071.1, WP_089886231.1, WP_089878527.1, WP_089879857.1, WP_089884556.1, WP_089884237.1, WP_089879511.1